Phospholipid metabolism in Sulfuriferula plumbiphila

Class: Lipid metabolism. Proteins placed by automatic annotation (unreviewed entries).

Member: acyl phosphate:glycerol-3-phosphate acyltransferase (EC 2.3.1.275). Genes: plsY (TPL01_06600, A0A512L4W4)
  an acyl phosphate + sn-glycerol 3-phosphate = a 1-acyl-sn-glycero-3-phosphate + phosphate [RHEA:34075]
Member: phosphate acyltransferase (EC 2.3.1.274). Genes: plsX (TPL01_12630, A0A512L6L7)
  a fatty acyl-[ACP] + phosphate = an acyl phosphate + holo-[ACP] [RHEA:42292]
